Circadian rhythm - plant - Prunus persica (peach)
KEGG pathway pper04712
Organism: Prunus persica (peach) (Eukaryotes > Plants > Eudicots > Rose family)
Projected from a reference pathway through KEGG orthologs, so not all of it need apply to this organism.
Class: Organismal Systems > Environmental adaptation

The circadian system is an endogenous rhythm with the period of about 24 hours to provide temporal organization of biological activity. In Arabidopsis the circadian oscillator at the core of this system is composed of the interlocked feedback loop formed by the major transcriptional factors CCA1 (circadian clock associated), LHY (late elongated hypocotyl) and TOC1 (timing of cab), a pseudo response regulator (PRR). The morning-expressed CCA1/LHY Myb transcription factors suppress TOC1 expression by binding to its promoter. Moreover, CCA1/LHY activates the expression of PRR7/9 in the morning and then PRR7/9 repress the transcription of CCA1/LHY during the rest of the day. By contrast, the evening-expressed TOC1 activates the expression of CCA1/LHY.

Interactions and regulation (reference wiring, genes placed by orthology)
  The complex of 18788475 [PHYB] + 18774504 [PIF3] induces expression of 18785894 [LHY]/18785550 [LHY].
  18785894 [LHY]/18785550 [LHY] represses expression of 18776879 [TOC1]/18777795 [TOC1] and 109946489 [TCP21].
  18776879 [TOC1]/18777795 [TOC1] inhibits 109946489 [TCP21].
  18776879 [TOC1]/18777795 [TOC1] represses expression of 18768028 [GI].
  18774504 [PIF3] binds 18788475 [PHYB].
  18784243 [ELF3]/18788445 [ELF3] inhibits 18788475 [PHYB].
  18788475 [PHYB] changes state to 18788475 [PHYB].
  18772615 [PRR7] represses expression of 18785894 [LHY]/18785550 [LHY].
  18787728 [PRR5]/18785339 [PRR5] represses expression of 18785894 [LHY]/18785550 [LHY].
  18772931 [PHYA] changes state to 18772931 [PHYA].
  18774504 [PIF3] binds 18772931 [PHYA].
  18792168 [CRY1]/18789007 [CRY2] inhibits the complex of 18778124 [RFWD2]/18785461 [RFWD2]/18778296 [RFWD2] + 18784243 [ELF3]/18788445 [ELF3] and the complex of 18778124 [RFWD2]/18785461 [RFWD2]/18778296 [RFWD2] + 18786027 [SPA1_2]/18777518 [SPA1_2]/18779266 [SPA3_4].
  The complex of 18778124 [RFWD2]/18785461 [RFWD2]/18778296 [RFWD2] + 18786027 [SPA1_2]/18777518 [SPA1_2]/18779266 [SPA3_4] inhibits 18792251 [HY5]/18788596 [HY5] by ubiquitination.
  The complex of 18778124 [RFWD2]/18785461 [RFWD2]/18778296 [RFWD2] + 18784243 [ELF3]/18788445 [ELF3] inhibits 18768028 [GI] by ubiquitination.
  18768028 [GI] activates the complex of 18788531 [FKF1] + 18768028 [GI] and the complex of 18790680 [ZTL] + 18768028 [GI].
  18768028 [GI] induces expression of 18784418 [CO].
  The complex of 18790680 [ZTL] + 18768028 [GI] inhibits 18776879 [TOC1]/18777795 [TOC1] by ubiquitination.
  18784418 [CO] induces expression of 18772119 [FT].

Genes
  18788475: phytochrome B [K12121]
  18772931: phytochrome A [K12120]
  18774504: transcription factor PIF3 isoform X1 [K12126]
  18784243: ELF3-like protein 2 isoform X2 [K12125]
  18788445: protein EARLY FLOWERING 3 [K12125]
  18772615: two-component response regulator-like APRR7 isoform X1 [K12129]
  18787728: two-component response regulator-like APRR9 isoform X2 [K12130]
  18785339: two-component response regulator-like APRR5 isoform X1 [K12130]
  18785894: protein LHY isoform X1 [K12133]
  18785550: protein LHY isoform X1 [K12133]
  18775489: casein kinase II subunit alpha [K03097; EC 2.7.11.1]
  18774213: casein kinase II subunit alpha-2 [K03097; EC 2.7.11.1]
  18788273: casein kinase II subunit alpha-2 [K03097; EC 2.7.11.1]
  18784561: putative casein kinase II subunit beta-4 [K03115]
  18776044: casein kinase II subunit beta-1 isoform X4 [K03115]
  18786073: casein kinase II subunit beta-2 isoform X1 [K03115]
  109946489: transcription factor TCP7-like [K16221]
  18776879: two-component response regulator-like APRR1 [K12127]
  18777795: LOW QUALITY PROTEIN: two-component response regulator-like APRR1 [K12127]
  18790680: adagio protein 1 [K12115]
  18768028: protein GIGANTEA isoform X1 [K12124]
  18766147: chalcone synthase 2 [K00660; EC 2.3.1.74]
  18793306: polyketide synthase 5 isoform X1 [K00660; EC 2.3.1.74]
  18789485: polyketide synthase 5 [K00660; EC 2.3.1.74]
  18792168: cryptochrome-1 isoform X1 [K12118]
  18789007: cryptochrome-1 [K12119]
  18778124: E3 ubiquitin-protein ligase COP1 [K10143; EC 2.3.2.27]
  18785461: WD repeat-containing protein RUP2 [K10143; EC 2.3.2.27]
  18778296: E3 ubiquitin-protein ligase COP1 isoform X1 [K10143; EC 2.3.2.27]
  18788531: adagio protein 3 [K12116]
  18784418: zinc finger protein CONSTANS-LIKE 2 [K12135]
  18772119: protein HEADING DATE 3A [K16223]
  18786027: protein SUPPRESSOR OF PHYA-105 1 isoform X1 [K16240]
  18777518: protein SPA1-RELATED 2 [K16240]
  18779266: protein SPA1-RELATED 3 [K26557]
  18792251: transcription factor HY5-like isoform X2 [K16241]
  18788596: transcription factor HY5 [K16241]
